# DNA damage response > nucleotide excision repair (NER) > multi-functional TFIIh complex > CAK kinase module > cyclin-dependent kinase subunit

Organism: Gossypium hirsutum
Source: MapMan bin assignment (PLAZA 5.0)

Genes assigned to this bin (3):
- Gohir.A09G051100
- Gohir.A09G174500
- Gohir.D09G171600

Identifier: 14.6.3.1.3
Parent bin: DNA damage response > nucleotide excision repair (NER) > multi-functional TFIIh complex > CAK kinase module
